A KEGG organism pathway
Organism: Brevundimonas sp. AJA228-03 (Prokaryotes > Bacteria > Alphaproteobacteria > Brevundimonas)
The steps and any description are KEGG's general ones. This genome's genes are matched to them by orthology.

[Reactions]
  trans-Cinnamate => cis-3-(3-Carboxyethenyl)-3,5-cyclohexadiene-1,2-diol. trans-Cinnamate + Oxygen + NADH + H+ <=> cis-3-(3-Carboxyethenyl)-3,5-cyclohexadiene-1,2-diol + NAD+ (R06783, EC 1.14.12.19). Catalysed by 3-phenylpropionate/trans-cinnamate dioxygenase ferredoxin reductase component: HZ989_08025, HZ989_08535.
  trans-3-Hydroxycinnamate => trans-2,3-Dihydroxycinnamate. trans-3-Hydroxycinnamate + Oxygen + NADH + H+ <=> trans-2,3-Dihydroxycinnamate + H2O + NAD+ (R06787, EC 1.14.13.127). Catalysed by 3-(3-hydroxy-phenyl)propionate hydroxylase: HZ989_13580.
  2-Hydroxy-2,4-pentadienoate => 4-Hydroxy-2-oxopentanoate. 2-Hydroxy-2,4-pentadienoate + H2O <=> 4-Hydroxy-2-oxopentanoate (R02601, EC 4.2.1.80). Catalysed by 2-keto-4-pentenoate hydratase: HZ989_00095.
  (3S)-3-Hydroxyadipyl-CoA => 3-Oxoadipyl-CoA. (3S)-3-Hydroxyadipyl-CoA + NAD+ <=> 3-Oxoadipyl-CoA + NADH + H+ (R06941, EC 1.1.1.157). Catalysed by 3-hydroxybutyryl-CoA dehydrogenase: HZ989_02830, HZ989_08615.
  3-(3-Hydroxyphenyl)propanoic acid => 3-(2,3-Dihydroxyphenyl)propanoate. 3-(3-Hydroxyphenyl)propanoic acid + Oxygen + NADH + H+ <=> 3-(2,3-Dihydroxyphenyl)propanoate + H2O + NAD+ (R06786, EC 1.14.13.127). Catalysed by 3-(3-hydroxy-phenyl)propionate hydroxylase: HZ989_13580.
  Phenylpropanoate => cis-3-(Carboxy-ethyl)-3,5-cyclo-hexadiene-1,2-diol. Phenylpropanoate + Oxygen + NADH + H+ <=> cis-3-(Carboxy-ethyl)-3,5-cyclo-hexadiene-1,2-diol + NAD+ (R06782, EC 1.14.12.19). Catalysed by 3-phenylpropionate/trans-cinnamate dioxygenase ferredoxin reductase component: HZ989_08025, HZ989_08535.
  Phenylpyruvate <=> L-Phenylalanine. L-Phenylalanine + 2-Oxoglutarate <=> Phenylpyruvate + L-Glutamate (R00694, EC 2.6.1.1, 2.6.1.9). Catalysed by aspartate aminotransferase: HZ989_11005; histidinol-phosphate aminotransferase: HZ989_01535.
  Phenylpyruvate => 2-Hydroxyphenylacetate. Phenylpyruvate + Oxygen <=> 2-Hydroxyphenylacetate + CO2 (R01372, EC 1.13.11.27). Catalysed by 4-hydroxyphenylpyruvate dioxygenase: hppD (HZ989_00705).
  D-Phenylalanine <=> Phenylpyruvate. D-Phenylalanine + 2-Oxoglutarate <=> Phenylpyruvate + D-Glutamate (R01582, EC 2.6.1.21). Catalysed by D-alanine transaminase: HZ989_08185.
  2-Phenylacetamide => Phenylacetic acid. 2-Phenylacetamide + H2O <=> Phenylacetic acid + Ammonia (R02540, EC 3.5.1.4). Catalysed by amidase: HZ989_07950, HZ989_07980.
  L-Phenylalanine => 2-Phenylacetamide. L-Phenylalanine + Oxygen <=> 2-Phenylacetamide + CO2 (R00698, EC 1.11.1.21). Catalysed by catalase-peroxidase: katG (HZ989_10155).
  Phenethylamine <=> Phenylacetaldehyde. Phenethylamine + Oxygen + H2O <=> Phenylacetaldehyde + Ammonia + Hydrogen peroxide (R02613, EC 1.4.3.4). Catalysed by monoamine oxidase: HZ989_03835, HZ989_13840.
  L-Phenylalanine => L-Tyrosine. Tetrahydrobiopterin + L-Phenylalanine + Oxygen <=> Dihydrobiopterin + L-Tyrosine + H2O (R01795, EC 1.14.16.1). Catalysed by phenylalanine-4-hydroxylase: HZ989_12610.

This pathway is Phenylalanine metabolism - Brevundimonas sp. AJA228-03.
KEGG pathway brea00360
Class: Metabolism > Amino acid metabolism
